Pathway: Selenocompound metabolism - Ottowia oryzae
KEGG pathway otk00450
Organism: Ottowia oryzae (Prokaryotes > Bacteria > Betaproteobacteria > Ottowia)
Genes are placed on KEGG's reference pathway by orthology. The organism may not use every step.
Class: Metabolism > Metabolism of other amino acids

[Reactions]
  L-Selenocysteine => L-Alanine + Hydrogen selenide. L-Selenocysteine + Reduced acceptor <=> Hydrogen selenide + L-Alanine + Acceptor (R03599, EC 4.4.1.16). Catalysed by cysteine desulfurase / selenocysteine lyase: C6570_05465.
  Hydrogen selenide => Selenophosphoric acid. ATP + Hydrogen selenide + H2O <=> AMP + Selenophosphoric acid + Orthophosphate (R03595, EC 2.7.9.3). Catalysed by selenide, water dikinase: C6570_08225.
  L-Seryl-tRNA(Sec) + Selenophosphoric acid => L-Selenocysteinyl-tRNA(Sec). L-Seryl-tRNA(Sec) + Selenophosphoric acid <=> L-Selenocysteinyl-tRNA(Sec) + Orthophosphate (R08219, EC 2.9.1.1). Catalysed by L-seryl-tRNA(Ser) seleniumtransferase: C6570_13085.
  Selenate => Adenylyl selenate. ATP + Selenate <=> Diphosphate + Adenylyl selenate (R04929, EC 2.7.7.4). Catalysed by sulfate adenylyltransferase subunit 1: C6570_12950; sulfate adenylyltransferase subunit 2: C6570_12945.
  L-Selenocystathionine => Selenohomocysteine. L-Selenocystathionine + H2O <=> Selenohomocysteine + Ammonia + Pyruvate (R04941, EC 4.4.1.13). Catalysed by cysteine-S-conjugate beta-lyase: C6570_15940.
  Selenohomocysteine => L-Selenomethionine. Selenohomocysteine + 5-Methyltetrahydropteroyltri-L-glutamate <=> L-Selenomethionine + Tetrahydropteroyltri-L-glutamate (R09365, EC 2.1.1.13, 2.1.1.14). Catalysed by 5-methyltetrahydrofolate--homocysteine methyltransferase: C6570_02875, C6570_03920; 5-methyltetrahydropteroyltriglutamate--homocysteine methyltransferase: C6570_06375, C6570_10025.
  L-Selenomethionine => Selenomethionyl-tRNA(Met). ATP + L-Selenomethionine + tRNA(Met) <=> AMP + Diphosphate + Selenomethionyl-tRNA(Met) (R04773, EC 6.1.1.10). Catalysed by methionyl-tRNA synthetase: C6570_16540.
  Selenite => Hydrogen selenide. Hydrogen selenide + 3 NADP+ + 3 H2O <=> Selenite + 3 NADPH + 5 H+ (R03596, EC 1.8.1.9). Catalysed by thioredoxin reductase (NADPH): C6570_12970, trxB (C6570_15615).
  Methylselenic acid => Methaneselenol. 2 NADPH + 2 H+ + Methylselenic acid <=> 2 NADP+ + 2 H2O + Methaneselenol (R09372, EC 1.8.1.9). Catalysed by thioredoxin reductase (NADPH): C6570_12970, trxB.
